Organism: Sphagnum fallax
Source: SfallaxCyc enzyme list, placed on PMN pathways by enzyme name (computationally predicted pathway/genome database)

Steps:
1. a 1-phosphatidyl-1D-myo-inositol 4,5-bisphosphate + H2O => a 1,2-diacyl-sn-glycerol + D-myo-inositol (1,4,5)-trisphosphate + H+ (EC 3.1.4.11)
   enzyme: 1-phosphatidylinositol-4,5-bisphosphate phosphodiesterase, encoded by Sphfalx05G110000, Sphfalx14G031300, Sphfalx08G139300, Sphfalx03G144500, Sphfalx20G006900
2. a phosphatidylcholine + H2O => phosphocholine + a 1,2-diacyl-sn-glycerol + H+ (EC 3.1.4.3)
   enzyme: phosphatidylcholine phosphohydrolase, encoded by Sphfalx06G095400, Sphfalx13G126700, Sphfalx03G004000, Sphfalx09G103800, Sphfalx18G003200, Sphfalx19G076400
3. a phosphatidylcholine + H2O => a 1-lysophosphatidylcholine + a fatty acid + H+ (EC 3.1.1.32)
   enzyme: phospholipase A1, encoded by Sphfalx13G035100, Sphfalx13G050600, Sphfalx01G084500, Sphfalx01G098600, Sphfalx14G024700, Sphfalx14G034100, Sphfalx14G050700, Sphfalx01G131200, Sphfalx15G054600, Sphfalx16G086800, Sphfalx02G044400, Sphfalx02G051300, Sphfalx02G185500, Sphfalx09G063500, Sphfalx03G061200, Sphfalx10G031400, Sphfalx17G090200, Sphfalx04G063000, Sphfalx15G078300, Sphfalx19G082700
4. a phosphatidylcholine + H2O => a 2-lysophosphatidylcholine + a fatty acid + H+ (EC 3.1.1.4)
   enzyme: phosphatidylcholine sn-2 acylhydrolase, encoded by Sphfalx05G117600, Sphfalx13G118000, Sphfalx01G100900, Sphfalx07G091100, Sphfalx15G080800, Sphfalx16G021500, Sphfalx02G022800, Sphfalx16G093100, Sphfalx02G056600, Sphfalx02G061000, Sphfalx02G092300, Sphfalx08G146500, Sphfalx02G164900, Sphfalx02G173200, Sphfalx11G111600, Sphfalx02G185500, Sphfalx03G018000, Sphfalx03G018200, Sphfalx03G018600, Sphfalx17G010600, Sphfalx17G090200, Sphfalx17G097000, Sphfalx18G012200, Sphfalx15G078300, Sphfalx04G139100, Sphfalx04G139200, Sphfalx04G139300, Sphfalx04G139500, Sphfalx05G002900, Sphfalx19G082700, Sphfalx05G056400
5. a phosphatidylcholine + H2O => a phosphatidate + choline + H+ (EC 3.1.4.4)
   enzyme: phosphatidylcholine cholineesterase, encoded by Sphfalx13G017000, Sphfalx13G042000, Sphfalx01G092000, Sphfalx07G044100, Sphfalx07G044200, Sphfalx15G063600, Sphfalx16G040000, Sphfalx08G106400, Sphfalx08G131900, Sphfalx09G110300, Sphfalx09G110500, Sphfalx09G110900, Sphfalx09G111500, Sphfalx10G004000, Sphfalx03G095500, Sphfalx17G024000, Sphfalx03G122700, Sphfalx11G029800, Sphfalx04G106500, Sphfalx11G117800

Genes (78): Sphfalx05G110000, Sphfalx14G031300, Sphfalx08G139300, Sphfalx03G144500, Sphfalx20G006900, Sphfalx06G095400, Sphfalx13G126700, Sphfalx03G004000, Sphfalx09G103800, Sphfalx18G003200, Sphfalx19G076400, Sphfalx13G035100, Sphfalx13G050600, Sphfalx01G084500, Sphfalx01G098600, Sphfalx14G024700, Sphfalx14G034100, Sphfalx14G050700, Sphfalx01G131200, Sphfalx15G054600, Sphfalx16G086800, Sphfalx02G044400, Sphfalx02G051300, Sphfalx02G185500, Sphfalx09G063500, Sphfalx03G061200, Sphfalx10G031400, Sphfalx17G090200, Sphfalx04G063000, Sphfalx15G078300, Sphfalx19G082700, Sphfalx05G117600, Sphfalx13G118000, Sphfalx01G100900, Sphfalx07G091100, Sphfalx15G080800, Sphfalx16G021500, Sphfalx02G022800, Sphfalx16G093100, Sphfalx02G056600, Sphfalx02G061000, Sphfalx02G092300, Sphfalx08G146500, Sphfalx02G164900, Sphfalx02G173200, Sphfalx11G111600, Sphfalx03G018000, Sphfalx03G018200, Sphfalx03G018600, Sphfalx17G010600, Sphfalx17G097000, Sphfalx18G012200, Sphfalx04G139100, Sphfalx04G139200, Sphfalx04G139300, Sphfalx04G139500, Sphfalx05G002900, Sphfalx05G056400, Sphfalx13G017000, Sphfalx13G042000, Sphfalx01G092000, Sphfalx07G044100, Sphfalx07G044200, Sphfalx15G063600, Sphfalx16G040000, Sphfalx08G106400, Sphfalx08G131900, Sphfalx09G110300, Sphfalx09G110500, Sphfalx09G110900, Sphfalx09G111500, Sphfalx10G004000, Sphfalx03G095500, Sphfalx17G024000, Sphfalx03G122700, Sphfalx11G029800, Sphfalx04G106500, Sphfalx11G117800

This is the pathway phospholipases

Identifier: LIPASYN-PWY
Synonyms: phospholipase pathway
Pathway class: Fatty Acid and Lipid Degradation; Metabolic Clusters
Evidence in the reference record: computational

Summary (from the reference record of this pathway):
Phospholipases hydrolyze phospholipids, and are ubiquitous in all organisms. In plants, at least four types of phospholipases have been reported including phospholipase A1 (PLA1), phospholipase A2 (PLA2), phospholipase C (PLC), and phospholipase D (PLD). PLAs are directly implicated in the removal of unusual fatty acids from phospholipids for their integration into triacylglycerol. PLAs are also involved in plant signal transduction, such as responding to auxin stimulation of growth, pathogen and elicitor (reviewed in[PMID 15130548]). PLCs hydrolyze phosphotidylinositol 4,5-bisphosphate (PIP2) to inositol 1,4,5-triphosphate and diacylglycerol, and are thus important in secondary messenger pathways[PMID 11377433]. Broad physiological activities have been postulated for PLDs, including plant responses to abscisic acid, ethylene, wounding, pathogen elicitation, seed germination, water loss, and nodulation[PMID 11706190]. PLA1 and PLA2 specifically hydrolyze the sn-1 and sn-2 acyl ester bond of phospholipids, respectively. In addition to PLA, phospholipase B (PLB) sequentially removes both sn-1 and sn-2 acyl groups of phospholipids.
